# Glycosaminoglycan degradation - Phlebotomus papatasi
KEGG pathway ppap00531
Organism: Phlebotomus papatasi (Eukaryotes > Animals > Insects > Diptera)
Genes are placed on KEGG's reference pathway by orthology. The organism may not use every step.
Only part of this genome's gene assignments is listed here.
Class: Metabolism > Glycan biosynthesis and metabolism

[Heparan sulfate degradation (module M00078, partly present)]
Step 1: Heparan sulfate <=> (GlcA)2 (GlcN)1 (GlcNAc)1 (LIdoA)1 (S)4. Reaction R07811.
Step 2: (GlcA)2 (GlcN)1 (GlcNAc)1 (LIdoA)1 (S)4 => (GlcA)2 (GlcN)1 (GlcNAc)1 (LIdoA)1 (S)3. G13034 + H2O <=> G13035 + Sulfate (R07812, EC 3.1.6.13). Catalysed by iduronate 2-sulfatase: Ids (129800706).
Step 3: (GlcA)2 (GlcN)1 (GlcNAc)1 (LIdoA)1 (S)3 => (GlcA)2 (GlcN)1 (GlcNAc)1 (S)3. G13035 + H2O <=> G13036 + L-Iduronic acid (R07813, EC 3.2.1.76). Catalysed by L-iduronidase: 129800283.
Step 4: (GlcA)2 (GlcN)1 (GlcNAc)1 (S)3 => (GlcA)2 (GlcN)1 (GlcNAc)1 (S)2. G13036 + H2O <=> G13037 + Sulfate (R07814, EC 3.10.1.1). Catalysed by N-sulfoglucosamine sulfohydrolase: Sgsh (129799526).
Step 5: (GlcA)2 (GlcN)1 (GlcNAc)1 (S)2 => (GlcA)2 (GlcNAc)2 (S)2. Reaction R07815.
Step 6: (GlcA)2 (GlcNAc)2 (S)2 => (GlcA)2 (GlcNAc)1 (S)2. G13038 + H2O <=> G13039 + N-Acetyl-D-glucosamine (R07816, EC 3.2.1.50). Catalysed by alpha-N-acetylglucosaminidase: Naglu (129802999).
Step 7: (GlcA)2 (GlcNAc)1 (S)2 => (GlcA)2 (GlcNAc)1 (S)1. Reaction R07817.
Step 8: (GlcA)2 (GlcNAc)1 (S)1 => (GlcA)1 (GlcNAc)1 (S)1. Reaction R07818.
Step 9: (GlcA)1 (GlcNAc)1 (S)1 => (GlcA)1 (GlcNAc)1. G09660 + H2O <=> G02632 + Sulfate (R07819, EC 3.1.6.14). Catalysed by N-acetylglucosamine-6-sulfatase: 129799956.

[Keratan sulfate degradation (module M00079, partly present)]
Step 1: Keratan sulfate => (Gal)2 (GlcNAc)2 (S)3. Reaction R07805.
Step 2: (Gal)2 (GlcNAc)2 (S)3 => (Gal)2 (GlcNAc)2 (S)2. Reaction R07806.
Step 3: (Gal)2 (GlcNAc)2 (S)2 => (Gal)1 (GlcNAc)2 (S)2. G01977 + H2O <=> G13073 + D-Galactose (R07807, EC 3.2.1.23). Catalysed by beta-galactosidase: 129805848.
Step 4: (Gal)1 (GlcNAc)2 (S)2 => (Gal)1 (GlcNAc)2 (S)1. G13073 + H2O <=> G13074 + Sulfate (R07808, EC 3.1.6.14). Catalysed by N-acetylglucosamine-6-sulfatase: 129799956.
Step 5: (Gal)1 (GlcNAc)2 (S)1 => (Gal)1 (GlcNAc)1 (S)1. G13074 + H2O <=> G01391 + N-Acetyl-D-glucosamine (R07809, EC 3.2.1.52). Catalysed by hexosaminidase: 129804899.
* Alternative to steps 4-5: (Gal)1 (GlcNAc)2 (S)2 => (Gal)1 (GlcNAc)1 (S)1. G13073 + H2O <=> G01391 + N-Acetyl-D-glucosamine 6-sulfate (R07810, EC 3.2.1.52). Catalysed by hexosaminidase: 129804899.

[Dermatan sulfate degradation (module M00076, partly present)]
Step 1: Dermatan sulfate => (GalNAc)2 (GlcA)1 (LIdoA)1 (S)3. Reaction R07820.
Step 2: (GalNAc)2 (GlcA)1 (LIdoA)1 (S)3 => (GalNAc)2 (GlcA)1 (LIdoA)1 (S)2. G13041 + H2O <=> G13042 + Sulfate (R07821, EC 3.1.6.13). Catalysed by iduronate 2-sulfatase: Ids.
Step 3: (GalNAc)2 (GlcA)1 (LIdoA)1 (S)2 => (GalNAc)2 (GlcA)1 (S)2. G13042 + H2O <=> G12336 + L-Iduronic acid (R07822, EC 3.2.1.76). Catalysed by L-iduronidase: 129800283.
Step 4: (GalNAc)2 (GlcA)1 (S)2 => (GalNAc)2 (GlcA)1 (S)1. G12336 + H2O <=> G13043 + Sulfate (R07823, EC 3.1.6.12). Catalysed by arylsulfatase B: 129800256, 129803443.
Step 5: (GalNAc)2 (GlcA)1 (S)1 => DWA-2. Reaction R07824.
